# Asb4
Organism: Rattus norvegicus (translated from human by orthology)
Modification: phosphorylation
Evidence: text mining, prediction, high-throughput screens or automatic expansion of pathway diagrams; not curated as such by hand; the effect may be indirect

Proteins and sites reported downstream:
Irs1: Ser302 [REACH; PMID 17276034]